Organism: Elaeis guineensis
Source: MapMan bin assignment (PLAZA 5.0)

Biosynthesis (5):
p5.00_sc00448_p0002, p5.00_sc00009_p0217, p5.00_sc00067_p0047, p5.00_sc00008_p0033, p5.00_sc00108_p0021

Perception and signal transduction (31):
p5.00_sc00382_p0002, p5.00_sc00004_p0138, p5.00_sc00058_p0066, p5.00_sc01995_p0001, p5.00_sc00420_p0005, p5.00_sc00495_p0010, p5.00_sc00135_p0008, p5.00_sc01593_p0001, p5.00_sc00034_p0051, p5.00_sc00003_p0347, p5.00_sc00164_p0032, p5.00_sc00004_p0190, p5.00_sc00060_p0010, p5.00_sc00261_p0010, p5.00_sc00044_p0060, p5.00_sc00269_p0004, p5.00_sc00212_p0001, p5.00_sc00317_p0006, p5.00_sc00019_p0085, p5.00_sc00036_p0125, p5.00_sc00070_p0036, p5.00_sc00173_p0023, p5.00_sc00001_p0145, p5.00_sc00156_p0010, p5.00_sc00130_p0037,
p5.00_sc00052_p0036, p5.00_sc00192_p0002, p5.00_sc00317_p0005, p5.00_sc00186_p0003, p5.00_sc00351_p0001, p5.00_sc00001_p0664

Conjugation and degradation (6):
p5.00_sc00004_p0275 p5.00_sc00140_p0018 p5.00_sc02703_p0002 p5.00_sc00027_p0034 p5.00_sc00013_p0015 p5.00_sc00385_p0015

Transport (2):
p5.00_sc00097_p0055 p5.00_sc00115_p0010

MapMan bin: Phytohormone action > cytokinin
Identifier: 11.4
Parent bin: Phytohormone action
Child terms with annotated genes: Phytohormone action > cytokinin > biosynthesis (5); Phytohormone action > cytokinin > perception and signal transduction (31); Phytohormone action > cytokinin > conjugation and degradation (6); Phytohormone action > cytokinin > transport (2)
